Heme A biosynthesis in Bacillus infantis NRRL B-14911

Class: Porphyrin-containing compound metabolism. Proteins placed by automatic annotation (unreviewed entries).

Sub-pathway: heme A from heme O
Step 1 of 1: heme a synthase (EC 1.17.99.9). Genes: ctaA (N288_08945, U5L8K6)
  Fe(II)-heme o + 2 A + H2O = Fe(II)-heme a + 2 AH2 [RHEA:63388]
